1,6-anhydro-N-acetylmuramate degradation in Halovibrio variabilis

Class: Amino-sugar metabolism. Proteins placed by automatic annotation (unreviewed entries).

Member: anhydro-N-acetylmuramic acid kinase (EC 2.7.1.170). Genes: anmK (HVA01_13630, A0A511UM91)
  1,6-anhydro-N-acetyl-beta-muramate + ATP + H2O = N-acetyl-D-muramate 6-phosphate + ADP + H(+) [RHEA:24952]
